CDP-diacylglycerol biosynthesis in Photorhabdus stackebrandtii

Class: Phospholipid metabolism. Proteins placed by automatic annotation (unreviewed entries).

Sub-pathway: CDP-diacylglycerol from sn-glycerol 3-phosphate
Step 1 of 3: glycerol-3-phosphate 1-O-acyltransferase (EC 2.3.1.15). Genes: plsB (C5470_14005, A0A7X5QNA0)
  sn-glycerol 3-phosphate + an acyl-CoA = a 1-acyl-sn-glycero-3-phosphate + CoA [RHEA:15325]
Step 2 of 3: 1-acylglycerol-3-phosphate O-acyltransferase (EC 2.3.1.51). Genes: C5470_07700 (A0A7X5QKX6)
  a 1-acyl-sn-glycero-3-phosphate + an acyl-CoA = a 1,2-diacyl-sn-glycero-3-phosphate + CoA [RHEA:19709]
Step 3 of 3: phosphatidate cytidylyltransferase (EC 2.7.7.41). Genes: C5470_16260 (A0A7X5QNZ2)
  a 1,2-diacyl-sn-glycero-3-phosphate + CTP + H(+) = a CDP-1,2-diacyl-sn-glycerol + diphosphate [RHEA:16229]
